CDP-diacylglycerol biosynthesis in Terrihabitans soli

Class: Phospholipid metabolism. Proteins placed by automatic annotation (unreviewed entries).

Sub-pathway: CDP-diacylglycerol from sn-glycerol 3-phosphate
Step 3 of 3: phosphatidate cytidylyltransferase (EC 2.7.7.41). Genes: cdsA (IZ6_15050, A0A6S6QUX7)
  a 1,2-diacyl-sn-glycero-3-phosphate + CTP + H(+) = a CDP-1,2-diacyl-sn-glycerol + diphosphate [RHEA:16229]
